XMP biosynthesis via de novo pathway in Sphingomonas adhaesiva

Class: Purine metabolism. Proteins placed by automatic annotation (unreviewed entries).

Sub-pathway: XMP from IMP
Step 1 of 1: IMP dehydrogenase (EC 1.1.1.205). Genes: guaB (COA07_02415, A0A2A4IBI3)
  IMP + NAD(+) + H2O = XMP + NADH + H(+) [RHEA:11708]
